UMP biosynthesis via salvage pathway in Pseudolactococcus piscium

Class: Pyrimidine metabolism. Proteins placed by automatic annotation (unreviewed entries).

Sub-pathway: UMP from uracil
Step 1 of 1: uracil phosphoribosyltransferase (EC 2.4.2.9). Genes: upp (RU86_GL000061, A0A1C3SV47)
  UMP + diphosphate = 5-phospho-alpha-D-ribose 1-diphosphate + uracil [RHEA:13017]

Sub-pathway: UMP from uridine
Step 1 of 1: uridine/cytidine kinase (EC 2.7.1.48). Genes: udk (RU86_GL000544, A0A2A5RX38)
  uridine + ATP = UMP + ADP + H(+) [RHEA:16825]
  cytidine + ATP = CMP + ADP + H(+) [RHEA:24674]
